Organism: Lactuca sativa
Source: MapMan bin assignment (PLAZA 5.0)

Genes assigned to this bin (12):
Lsat_1_v5_gn_2_14960, Lsat_1_v5_gn_4_14360, Lsat_1_v5_gn_3_54900, Lsat_1_v5_gn_5_79980, Lsat_1_v5_gn_8_115781, Lsat_1_v5_gn_2_88581, Lsat_1_v5_gn_2_54280, Lsat_1_v5_gn_8_68601, Lsat_1_v5_gn_8_115821, Lsat_1_v5_gn_5_155800, Lsat_1_v5_gn_1_69561, Lsat_1_v5_gn_8_44041

MapMan bin: Solute transport > carrier-mediated transport > BART superfamily > AEC family > auxin efflux transporter (PIN)
Identifier: 24.2.5.2.1
Parent bin: Solute transport > carrier-mediated transport > BART superfamily > AEC family
